Organism: Chenopodium quinoa
Source: MapMan bin assignment (PLAZA 5.0)

Genes assigned to this bin (2):
- LOC110728120 (E3 ubiquitin-protein ligase PRT1-like)
- AUR62031803

MapMan bin: Protein homeostasis > ubiquitin-proteasome system > N-degron pathways > Arg/N-degron pathway > Arg/N-recognin activities > type-II-residues E3 ubiquitin ligase (PRT1)
Identifier: 19.2.1.2.2.2
Parent bin: Protein homeostasis > ubiquitin-proteasome system > N-degron pathways > Arg/N-degron pathway > Arg/N-recognin activities
